Glycolysis / Gluconeogenesis in Deinococcus pimensis DSM 21231
Subsystem of EMBL GEMs Deinococcus pimensis DSM 21231, a genome-scale metabolic model of Deinococcus pimensis DSM 21231. It holds 23 reactions and 31 genes.
The model file names no subsystems; reactions are grouped by the subsystem or pathway that their identifiers have in BiGG, VMH, KEGG or MetaCyc, so a group may be only a fragment of its pathway.

1. Alcohol dehydrogenase (ethanol, NADP) (ALCD2y), EC 1.1.1.1, 1.1.1.184, 1.1.1.2
   Ethanol + NADP+ <-> Acetaldehyde + H+ + NADPH  (cytosol)
   Genes: WP_027482597.1 or WP_045233603.1

2. Enolase (ENO), EC 4.2.1.11
   D-Glycerate 2-phosphate <-> H2O + Phosphoenolpyruvate  (cytosol)
   Genes: WP_027481075.1

3. Pyruvate kinase (PYK), EC 2.7.1.40
   ADP + H+ + Phosphoenolpyruvate -> ATP + Pyruvate  (cytosol)
   Genes: WP_027481076.1

4. L-lactate dehydrogenase (LDH_L), EC 1.1.1.27
   L-Lactate + NAD+ <-> H+ + NADH + Pyruvate  (cytosol)
   Genes: WP_027481502.1

5. Pyruvate dehydrogenase (PDH), EC 2.3.1.12
   CoA + NAD+ + Pyruvate -> Acetyl-CoA + CO2 + NADH  (cytosol)
   Genes: (WP_027480903.1 and WP_027481009.1 and WP_052351776.1) or (WP_027480903.1 and WP_027481198.1 and WP_052351776.1) or (WP_027480903.1 and WP_027482724.1 and WP_052351776.1)

6. Glucose 6 phosphate isomerase (G6PI3), EC 5.3.1.9
   Beta D glucose 6 phosphate <-> D-Fructose 6-phosphate  (cytosol)

7. Fructose 6-phosphate aldolase (F6PA), EC 4.1.2
   D-Fructose 6-phosphate <-> Dihydroxyacetone + Glyceraldehyde 3-phosphate  (cytosol)

8. Fructose-bisphosphate aldolase (FBA), EC 4.1.2.13
   D-Fructose 1,6-bisphosphate <-> Dihydroxyacetone phosphate + Glyceraldehyde 3-phosphate  (cytosol)
   Genes: WP_027481051.1

9. Triose-phosphate isomerase (TPI), EC 5.3.1.1
   Dihydroxyacetone phosphate <-> Glyceraldehyde 3-phosphate  (cytosol)
   Genes: WP_027480971.1 or WP_084473949.1

10. Glyceraldehyde-3-phosphate dehydrogenase (GAPD), EC 1.2.1.59
   Glyceraldehyde 3-phosphate + NAD+ + Phosphate <-> 3-Phospho-D-glyceroyl phosphate + H+ + NADH  (cytosol)
   Genes: WP_027480970.1

11. Phosphoglycerate kinase (PGK), EC 2.7.2.3
   3-Phospho-D-glycerate + ATP <-> 3-Phospho-D-glyceroyl phosphate + ADP  (cytosol)
   Genes: WP_027480971.1

12. Phosphofructokinase (PFK), EC 2.7.1.11
   ATP + D-Fructose 6-phosphate -> ADP + D-Fructose 1,6-bisphosphate + H+  (cytosol)
   Genes: WP_027481057.1

13. Fructose-bisphosphatase (FBP), EC 3.1.3.11
   D-Fructose 1,6-bisphosphate + H2O -> D-Fructose 6-phosphate + Phosphate  (cytosol)
   Genes: WP_045233975.1

14. Glucose-6-phosphate isomerase (PGI), EC 5.3.1.9
   D-Glucose 6-phosphate <-> D-Fructose 6-phosphate  (cytosol)
   Genes: WP_027480667.1

15. Glycine-cleavage complex (GCCc), EC 1.8.1.4
   NAD+ + Dihydrolipolprotein -> H+ + NADH + Lipoylprotein  (cytosol)
   Genes: WP_027481009.1

16. Hexokinase (D-glucose:ATP) (HEX1), EC 2.7.1.2
   ATP + D-Glucose -> ADP + D-Glucose 6-phosphate + H+  (cytosol)
   Genes: WP_084474610.1 or WP_084474885.1

17. PEPCK re (PEPCK_re), EC 4.1.1.32
   GTP + Oxaloacetate -> CO2 + GDP + Phosphoenolpyruvate  (cytosol)
   Genes: WP_084474204.1

18. Phosphoglycerate mutase (PGM), EC 5.4.2.12
   D-Glycerate 2-phosphate <-> 3-Phospho-D-glycerate  (cytosol)
   Genes: WP_027483821.1 or WP_052351666.1 or WP_084474909.1

19. 1,4-alpha-glucan branching enzyme (glycogen -> bglycogen) (GLBRAN2), EC 2.4.1.18
   Glycogen -> Branching glycogen  (cytosol)
   Genes: WP_027481730.1

20. Glycogen debranching enzyme (bglycogen -> glycogen) (GLDBRAN2), EC 2.4.1.18
   Branching glycogen -> Glycogen  (cytosol)
   Genes: WP_045234161.1

21. Glycogen phosphorylase (GLCP)
   Glycogen + Phosphate -> D-Glucose 1-phosphate  (cytosol)
   Genes: WP_027480459.1

22. Glucose-1-phosphate adenylyltransferase (GLGC), EC 2.7.7.27
   ATP + D-Glucose 1-phosphate + H+ -> ADPglucose + Diphosphate  (cytosol)
   Genes: WP_027481385.1 or WP_027481662.1 or WP_027482510.1

23. Glycogen synthase (ADPGlc) (GLCS1), EC 2.4.1.21
   ADPglucose -> ADP + Glycogen + H+  (cytosol)
   Genes: WP_027480435.1 or WP_084473854.1